Organism: Tomitella fengzijianii HY188, genome GCF_007559025.1 (Actinomycetota); 12 of 12 orthologous groups of one pathway present.

- ArgA, N-acetylglutamate synthase (COG1246; EC 2.3.1.1): FO059_RS10355 (WP_143908553.1, 191 aa)
  L-glutamate + acetyl-CoA = N-acetyl-L-glutamate + CoA + H(+)
- ArgJ, Glutamate N-acetyltransferase (ornithine transacetylase) (COG1364; EC 2.3.1.1;EC 2.3.1.35): FO059_RS11250 (WP_143908822.1, 411 aa)
  L-glutamate + acetyl-CoA = N-acetyl-L-glutamate + CoA + H(+); N(2)-acetyl-L-ornithine + L-glutamate = N-acetyl-L-glutamate + L-ornithine
- ArgB, N-acetylglutamate kinase (COG0548; EC 2.7.2.8): FO059_RS11245 (WP_143910680.1, 298 aa)
  N-acetyl-L-glutamate + ATP = N-acetyl-L-glutamyl 5-phosphate + ADP
- ArgC, N-acetyl-gamma-glutamylphosphate reductase (COG0002; EC 1.2.1.38): FO059_RS11255 (WP_143908824.1, 349 aa)
  N-acetyl-L-glutamate 5-semialdehyde + phosphate + NADP(+) = N-acetyl-L-glutamyl 5-phosphate + NADPH + H(+)
- ArgD, Acetylornithine aminotransferase (COG0160; EC 2.6.1.11): FO059_RS01005 (WP_143910313.1, 454 aa), FO059_RS12850 (WP_143909328.1, 422 aa), FO059_RS17225 (WP_143910160.1, 419 aa)
  N(2)-acetyl-L-ornithine + 2-oxoglutarate = N-acetyl-L-glutamate 5-semialdehyde + L-glutamate
- ArgD, Acetylornithine aminotransferase (COG4992; EC 2.6.1.11;EC 2.6.1.17): FO059_RS11240 (WP_143908820.1, 402 aa)
  N(2)-acetyl-L-ornithine + 2-oxoglutarate = N-acetyl-L-glutamate 5-semialdehyde + L-glutamate; N-succinyl-(2S,6S)-2,6-diaminopimelate + 2-oxoglutarate = (S)-2-succinylamino-6-oxoheptanedioate + L-glutamate
- ArgE, Acetylornithine deacetylase (COG0624; EC 3.5.1.16): FO059_RS07665 (WP_143907721.1, 393 aa), FO059_RS07765 (WP_143910556.1, 456 aa), FO059_RS08780 (WP_143908058.1, 460 aa)
  N(2)-acetyl-L-ornithine + H2O = L-ornithine + acetate
- CarA, Carbamoylphosphate synthase small subunit (COG0505; EC 6.3.5.5): FO059_RS09155 (WP_233266771.1, 384 aa)
  hydrogencarbonate + L-glutamine + 2 ATP + H2O = carbamoyl phosphate + L-glutamate + 2 ADP + phosphate + 2 H(+)
- CarB, Carbamoylphosphate synthase large subunit (COG0458; EC 6.3.5.5): FO059_RS09150 (WP_143908169.1, 1108 aa)
  hydrogencarbonate + L-glutamine + 2 ATP + H2O = carbamoyl phosphate + L-glutamate + 2 ADP + phosphate + 2 H(+)
- ArgF, Ornithine carbamoyltransferase (COG0078; EC 2.1.3.3): FO059_RS11235 (WP_143908818.1, 307 aa)
  carbamoyl phosphate + L-ornithine = L-citrulline + phosphate + H(+)
- ArgG, Argininosuccinate synthase (COG0137; EC 6.3.4.5): FO059_RS11225 (WP_143908814.1, 399 aa)
  L-citrulline + L-aspartate + ATP = 2-(N(omega)-L-arginino)succinate + AMP + diphosphate + H(+)
- ArgH, Argininosuccinate lyase (COG0165; EC 4.3.2.1): FO059_RS11220 (WP_143908812.1, 486 aa)
  2-(N(omega)-L-arginino)succinate = fumarate + L-arginine

Pathway or system: Arginine biosynthesis.
